AMP biosynthesis via salvage pathway in Cetobacterium ceti

Class: Purine metabolism. Proteins placed by automatic annotation (unreviewed entries).

Sub-pathway: AMP from ADP
Step 1 of 1: adenylate kinase (EC 2.7.4.3). Genes: adk (SAMN02745174_02166, A0A1T4Q404)
  AMP + ATP = 2 ADP [RHEA:12973]

Sub-pathway: AMP from adenine
Step 1 of 1: adenine phosphoribosyltransferase (EC 2.4.2.7). Genes: apt (SAMN02745174_00195, A0A1T4JZ18)
  AMP + diphosphate = 5-phospho-alpha-D-ribose 1-diphosphate + adenine [RHEA:16609]
